Phosphatidylethanolamine biosynthesis in Saccharomyces kudriavzevii IFO 1802

Class: Phospholipid metabolism. Proteins placed by automatic annotation (unreviewed entries).

Sub-pathway: phosphatidylethanolamine from CDP-diacylglycerol
Step 2 of 2: phosphatidylserine decarboxylase (EC 4.1.1.65). Genes: YNL169C (SKUD_195302, J5RE62), YGR170W (SKUD_206302, J6EG66)
  a 1,2-diacyl-sn-glycero-3-phospho-L-serine + H(+) = a 1,2-diacyl-sn-glycero-3-phosphoethanolamine + CO2 [RHEA:20828]

Not placed at a step:
Other members. Genes: YGR007W (SKUD_167006, J6EJX4)
